Prephenate biosynthesis in Hyaloscypha bicolor E

Class: Metabolic intermediate biosynthesis. Proteins placed by automatic annotation (unreviewed entries).

Sub-pathway: prephenate from chorismate
Step 1 of 1: chorismate mutase (EC 5.4.99.5). Genes: K444DRAFT_641840 (A0A2J6THN6)
  chorismate = prephenate [RHEA:13897]
